MapMan bin: Cell cycle organisation > cytokinesis > phragmoplast microtubule organization > microtubule plus-end-tracking protein (EB1)
Species: Lotus japonicus
Database: MapMan bin assignment (PLAZA 5.0)
Identifier: 13.4.3.1
Parent bin: Cell cycle organisation > cytokinesis > phragmoplast microtubule organization

Genes assigned to this bin (8):
- Lj5g0025175
- Lj3g0012881
- Lj6g0001850
- Lj1g0026067
- Lj4g0026432
- Lj1g0024887
- LjContig00408g0024042
- Lj2g0017922
